One subsystem of 2763655.3 (emmamglass/ProbioticsAndWomensHealth), a genome-scale metabolic model of Gehongia tenuis: 18 reactions and 26 genes.
The model file names no subsystems; reactions are grouped by the subsystem or pathway that their identifiers have in BiGG, VMH, KEGG or MetaCyc, so a group may be only a fragment of its pathway.
The model names genes by KEGG entries, such as mamo:A6B35_32655. These are probably homologs, not this organism's own genes.

1. Creatine amidinohydrolase, EC 3.5.3.3
   Creatine + H2O -> Urea + Sarcosine  (cytosol)
   Genes: mamo:A6B35_32655 or arm:ART_1482

2. SARCOX-RXN, EC 1.5.3.1
   H2O + O2 + Sarcosine -> H2O2 + Formaldehyde + Glycine  (cytosol)
   Genes: ctc:CTC_02435

3. 5,10-Methylenetetrahydrofolate:glycine hydroxymethyltransferase, EC 2.1.2.1
   L-Serine + Tetrahydrofolate <-> Glycine + 5-10-Methylenetetrahydrofolate + H2O  (cytosol)
   Genes: cmiu:B1H56_03375

4. Glycine Transaminase, EC 2.6.1.4, 2.6.1.44
   L-Glutamate + Glyoxalate <-> 2-Oxoglutarate + Glycine  (cytosol)
   Genes: anx:ACH33_11190

5. L-2,4-diaminobutyrate:2-oxoglutarate 4-aminotransferase, EC 2.6.1.-, 2.6.1.76
   L-Glutamate + L-Aspartate4-semialdehyde <-> L-2,4-Diaminobutyrate + 2-Oxoglutarate  (cytosol)
   Genes: bps:BPSS1635 or thk:CCZ27_04215 or masy:DPH57_09155

6. 3Php Transaminase, EC 2.6.1.52
   phosphoserine + 2-Oxoglutarate <-> L-Glutamate + 3-Phosphonooxypyruvate  (cytosol)
   Genes: css:Cst_c05090

7. Phosphoglycerate Dehydrogenase, EC 1.1.1.95
   NAD + 3-Phosphoglycerate <-> 3-Phosphonooxypyruvate + NADH + H+  (cytosol)
   Genes: capr:EQM14_14180 or cdy:F3K33_23405

8. Serine--Glyoxylate Aminotransferase, EC 2.6.1.45
   Glyoxalate + L-Serine <-> Glycine + Hydroxypyruvate  (cytosol)
   Genes: anx:ACH33_11190

9. D-Glycerate Dehydrogenase, EC 1.1.1.26, 1.1.1.29, 1.1.1.81
   NAD + Glycerate <-> Hydroxypyruvate + NADH + H+  (cytosol)
   Genes: hor:Hore_21840 or cbol:CGC65_28295 or parc:CI960_05625 or hrr:HZS55_10680 or taf:THA_1150

10. Serine--Pyruvate Aminotransferase, EC 2.6.1.51
   Pyruvate + L-Serine <-> L-Alanine + Hydroxypyruvate  (cytosol)
   Genes: anx:ACH33_11190

11. Tryptophan Synthase, EC 4.2.1.20
   L-Serine + Indoleglycerol phosphate <-> H2O + L-Tryptophan + Glyceraldehyde3-phosphate  (cytosol)
   Genes: ova:OBV_11230 or dho:Dia5BBH33_15800

12. Homoserine Dehydrogenase, EC 1.1.1.3
   NAD + L-Homoserine <-> NADH + H+ + L-Aspartate4-semialdehyde  (cytosol)
   Genes: mas:Mahau_0703

13. Aspartate-Semialdehyde Dehydrogenase, EC 1.2.1.11
   4-Phospho-L-aspartate + NADPH + H+ <-> NADP + Phosphate + L-Aspartate4-semialdehyde  (cytosol)
   Genes: kci:CKCE_0405 or fpa:FPR_30550

14. Homoserine Dehydrogenase, EC 1.1.1.3
   NADP + L-Homoserine <-> NADPH + H+ + L-Aspartate4-semialdehyde  (cytosol)
   Genes: mas:Mahau_0703

15. R09800, EC 3.5.4.44
   Ectoine + H2O <-> (2S)-2-acetamido-4-aminobutanoate  (cytosol)
   Genes: hadh:FRZ61_08310 or vil:CFK37_11340

16. ATP:L-homoserine O-phosphotransferase, EC 2.7.1.39
   ATP + L-Homoserine -> ADP + H+ + O-Phospho-L-homoserine  (cytosol)
   Genes: mas:Mahau_0705

17. O-Phospho-L-homoserine phospho-lyase (adding water), EC 4.2.3.1, 4.2.99.2
   O-Phospho-L-homoserine + H2O -> L-Threonine + Phosphate  (cytosol)
   Genes: pth:PTH_2670

18. Aspartate Kinase, EC 2.7.2.4
   ATP + L-Aspartate <-> ADP + 4-Phospho-L-aspartate  (cytosol)
   Genes: crs:FQB35_02720

Genes: bps:BPSS1635, thk:CCZ27_04215, masy:DPH57_09155, mamo:A6B35_32655, arm:ART_1482, hor:Hore_21840, cbol:CGC65_28295, parc:CI960_05625, hrr:HZS55_10680, taf:THA_1150, kci:CKCE_0405, fpa:FPR_30550, capr:EQM14_14180, cdy:F3K33_23405, cmiu:B1H56_03375, ova:OBV_11230, dho:Dia5BBH33_15800, mas:Mahau_0703, css:Cst_c05090, hadh:FRZ61_08310, vil:CFK37_11340, pth:PTH_2670, ctc:CTC_02435, anx:ACH33_11190, mas:Mahau_0705, crs:FQB35_02720

Subsystem: Glycine, serine and threonine metabolism